Pathway: X-linked dominant chondrodysplasia punctata 2 pathway
Species: Pan paniscus
Database: Rat Genome Database Pathway Ontology annotations
Description: The better characterized form of chondrodysplasia punctata due to defects in the Ebp gene involved in the cholesterol biosynthetic pathway.
Identifier: PW:0002591
Synonyms: CDPXD pathway; CONRADI-HUNERMANN-HAPPLE SYNDROME pathway; CONRADI-HUNERMANN SYNDROME pathway; CPXD pathway; HAPPLE SYNDROME pathway; X-linked dominant chondrodysplasia punctata 2 disease pathway
Parent terms: is a X-linked genetic disease pathway; is a chondrodysplasia punctata pathway
Evidence codes: ISO sequence orthology

Genes annotated directly: ISO from SMPDB (22):
- ACAT2 (acetyl-CoA acetyltransferase 2)
- CYP51A1 (cytochrome P450 family 51 subfamily A member 1)
- DHCR24 (24-dehydrocholesterol reductase)
- EBP (EBP cholestenol delta-isomerase)
- FDFT1 (farnesyl-diphosphate farnesyltransferase 1)
- FDPS (farnesyl diphosphate synthase)
- GGPS1 (geranylgeranyl diphosphate synthase 1)
- HMGCR (3-hydroxy-3-methylglutaryl-CoA reductase)
- HMGCS1 (3-hydroxy-3-methylglutaryl-CoA synthase 1)
- HSD17B7 (hydroxysteroid 17-beta dehydrogenase 7)
- IDI1 (isopentenyl-diphosphate delta isomerase 1)
- LIPA (lipase A, lysosomal acid type)
- LSS (lanosterol synthase)
- MSMO1 (methylsterol monooxygenase 1)
- MVD (mevalonate diphosphate decarboxylase)
- MVK (mevalonate kinase)
- NSDHL (NAD(P) dependent 3-beta-hydroxysteroid dehydrogenase NSDHL)
- PMVK (phosphomevalonate kinase)
- SC5D (sterol-C5-desaturase)
- SOAT1 (sterol O-acyltransferase 1)
- SQLE (squalene epoxidase)
- TM7SF2 (transmembrane 7 superfamily member 2)
